Root gravitropism

Organism: Chlamydomonas reinhardtii
Source: Plant Reactome R-CRE-9928372; GO: gravitropism (GO:0009630)

Inferred computationally, by protein orthology, from the curated rice pathway; names of forms and residue numbers follow that pathway's proteins.

Parent pathway: Gravitropism under normal or artificial gravity environments
Sub-pathways:
- Starch biosynthesis
- Root angle formation: elongation and curvature response

Members (sub-pathways included) (13): CHLRE_03g144707v5, CHLRE_03g185250v5, CHLRE_03g188250v5, CHLRE_06g270100v5, CHLRE_06g278210v5, CHLRE_06g282000v5, CHLRE_06g289850v5, CHLRE_10g436050v5, CHLRE_10g444700v5, CHLRE_13g567950v5, CHLRE_13g605150v5, CHLRE_16g663800v5, CHLRE_17g721500v5
Oryza sativa Japonica Group genes: RBOHE, RBOHF